Tetrahydrofolate biosynthesis in Xylophilus ampelinus

Class: Cofactor biosynthesis. Proteins placed by automatic annotation (unreviewed entries).

Sub-pathway: 7,8-dihydrofolate from 2-amino-4-hydroxy-6-hydroxymethyl-7,8-dihydropteridine diphosphate and 4-aminobenzoate
Step 1 of 2: dihydropteroate synthase (EC 2.5.1.15). Genes: DFQ15_1017 (A0A318SM39)
  (7,8-dihydropterin-6-yl)methyl diphosphate + 4-aminobenzoate = 7,8-dihydropteroate + diphosphate [RHEA:19949]
Step 2 of 2: tetrahydrofolate synthase (EC 6.3.2.17); dihydrofolate synthase (EC 6.3.2.12). Genes: DFQ15_11031 (A0A318SGP4)
  (6S)-5,6,7,8-tetrahydrofolyl-(gamma-L-Glu)(n) + L-glutamate + ATP = (6S)-5,6,7,8-tetrahydrofolyl-(gamma-L-Glu)(n+1) + ADP + phosphate + H(+) [RHEA:10580]
  7,8-dihydropteroate + L-glutamate + ATP = 7,8-dihydrofolate + ADP + phosphate + H(+) [RHEA:23584]
  (6R)-5,10-methylenetetrahydrofolyl-(gamma-L-Glu)(n) + L-glutamate + ATP = (6R)-5,10-methylenetetrahydrofolyl-(gamma-L-Glu)(n+1) + ADP + phosphate + H(+) [RHEA:51912]
  10-formyltetrahydrofolyl-(gamma-L-Glu)(n) + L-glutamate + ATP = 10-formyltetrahydrofolyl-(gamma-L-Glu)(n+1) + ADP + phosphate + H(+) [RHEA:51904]

Sub-pathway: 5,6,7,8-tetrahydrofolate from 7,8-dihydrofolate
Step 1 of 1: dihydrofolate reductase (EC 1.5.1.3). Genes: DFQ15_10393 (A0A318SJN4)
  (6S)-5,6,7,8-tetrahydrofolate + NADP(+) = 7,8-dihydrofolate + NADPH + H(+) [RHEA:15009]

Not placed at a step:
Other members. Genes: DFQ15_13113 (A0A318SUL3)
